PH01005226G0080 targets
Phyllostachys heterocycla, PlantRegMap

Method: promoter scan with the factor's binding motif, no further support

Genes with the motif in their promoter (410):
PH01000000G0550, PH01000004G2930, PH01000004G4070, PH01000005G3710, PH01000006G2410, PH01000007G3590, PH01000009G2750, PH01000010G0320, PH01000010G0610, PH01000014G1190, PH01000018G0120, PH01000018G1630, PH01000018G2290, PH01000018G2470, PH01000019G1730, PH01000019G1930, PH01000021G2170, PH01000022G1070, PH01000026G0390, PH01000026G1490, PH01000030G1980, PH01000031G1690, PH01000034G1320, PH01000034G2180, PH01000045G1230,
PH01000045G1540, PH01000048G0430, PH01000049G1120, PH01000070G0710, PH01000071G1960, PH01000077G1800, PH01000078G0570, PH01000079G1460, PH01000079G1670, PH01000083G1490, PH01000089G1550, PH01000092G0800, PH01000093G0980, PH01000094G0930, PH01000099G0800, PH01000101G0290, PH01000101G0710, PH01000102G1200, PH01000102G1210, PH01000103G0430, PH01000107G1610, PH01000108G0140, PH01000109G0570, PH01000109G0780, PH01000109G1170,
PH01000115G0510, PH01000120G1750, PH01000122G0550, PH01000122G0760, PH01000131G1230, PH01000145G1140, PH01000149G1320, PH01000154G1540, PH01000157G0650, PH01000161G0340, PH01000162G0300, PH01000169G1350, PH01000179G0830, PH01000181G1030, PH01000183G0320, PH01000192G0550, PH01000194G0150, PH01000197G0740, PH01000199G0810, PH01000203G0300, PH01000205G0600, PH01000214G0640, PH01000215G0610, PH01000223G0830, PH01000224G1130,
PH01000227G0720, PH01000239G0760, PH01000241G0340, PH01000246G1010, PH01000260G1080, PH01000262G0610, PH01000264G0320, PH01000266G0910, PH01000271G0230, PH01000271G1020, PH01000276G0360, PH01000278G0580, PH01000280G0310, PH01000284G0340, PH01000287G1250, PH01000304G0790, PH01000307G0180, PH01000312G1150, PH01000312G1160, PH01000316G0140, PH01000319G0950, PH01000324G0740, PH01000335G0630, PH01000335G0890, PH01000337G0640,
PH01000343G0450, PH01000350G1050, PH01000364G0200, PH01000364G1140, PH01000377G0810, PH01000379G0560, PH01000380G0220, PH01000380G0450, PH01000382G0110, PH01000382G0290, PH01000385G0180, PH01000386G0800, PH01000393G0240, PH01000394G0420, PH01000396G0160, PH01000408G0360, PH01000410G0770, PH01000429G0400, PH01000432G0470, PH01000435G1020, PH01000437G0990, PH01000438G0660, PH01000440G0530, PH01000451G0710, PH01000459G0010,
PH01000461G0090, PH01000473G0550, PH01000474G0100, PH01000486G0170, PH01000486G0350, PH01000488G0260, PH01000498G0790, PH01000505G0640, PH01000510G0100, PH01000516G0350, PH01000527G0530, PH01000528G0010, PH01000529G0560, PH01000530G0360, PH01000531G0080, PH01000532G0260, PH01000535G0670, PH01000539G0640, PH01000556G0620, PH01000562G0540, PH01000566G0290, PH01000571G0120, PH01000573G0230, PH01000589G0910, PH01000590G0720,
PH01000595G0480, PH01000612G0250, PH01000615G0020, PH01000623G0070, PH01000642G0730, PH01000644G0480, PH01000644G0660, PH01000645G0400, PH01000649G0430, PH01000649G0510, PH01000649G0580, PH01000652G0020, PH01000664G0290, PH01000669G0030, PH01000674G0740, PH01000677G0490, PH01000680G0220, PH01000701G0750, PH01000703G0370, PH01000707G0790, PH01000711G0020, PH01000722G0190, PH01000723G0520, PH01000724G0630, PH01000740G0550,
PH01000744G0400, PH01000750G0610, PH01000754G0710, PH01000758G0550, PH01000762G0400, PH01000774G0080, PH01000785G0650, PH01000799G0100, PH01000812G0510, PH01000817G0570, PH01000824G0700, PH01000826G0420, PH01000828G0480, PH01000843G0180, PH01000846G0360, PH01000871G0470, PH01000873G0580, PH01000877G0220, PH01000883G0120, PH01000883G0530, PH01000884G0200, PH01000895G0580, PH01000905G0500, PH01000906G0040, PH01000942G0030,
PH01000961G0500, PH01000967G0510, PH01000986G0500, PH01000991G0140, PH01000991G0530, PH01000997G0500, PH01001009G0710, PH01001024G0200, PH01001039G0450, PH01001068G0170, PH01001083G0600, PH01001084G0070, PH01001087G0530, PH01001092G0350, PH01001105G0180, PH01001112G0620, PH01001123G0170, PH01001125G0220, PH01001132G0360, PH01001133G0250, PH01001143G0250, PH01001148G0360, PH01001166G0460, PH01001173G0080, PH01001181G0360,
PH01001184G0580, PH01001186G0310, PH01001195G0550, PH01001203G0260, PH01001213G0120, PH01001216G0060, PH01001233G0430, PH01001234G0150, PH01001237G0250, PH01001239G0500, PH01001243G0350, PH01001245G0020, PH01001253G0410, PH01001264G0440, PH01001294G0070, PH01001295G0060, PH01001300G0390, PH01001311G0460, PH01001323G0390, PH01001326G0430, PH01001332G0050, PH01001339G0360, PH01001339G0370, PH01001340G0200, PH01001341G0350,
PH01001348G0340, PH01001359G0150, PH01001363G0520, PH01001405G0090, PH01001432G0330, PH01001442G0120, PH01001459G0230, PH01001463G0470, PH01001465G0240, PH01001478G0070, PH01001478G0300, PH01001484G0280, PH01001495G0120, PH01001497G0400, PH01001514G0250, PH01001521G0030, PH01001523G0410, PH01001523G0630, PH01001528G0360, PH01001593G0400, PH01001622G0390, PH01001642G0260, PH01001646G0020, PH01001657G0190, PH01001677G0210,
PH01001693G0110, PH01001693G0120, PH01001727G0310, PH01001751G0340, PH01001754G0060, PH01001761G0380, PH01001785G0170, PH01001810G0230, PH01001816G0250, PH01001830G0080, PH01001839G0030, PH01001858G0260, PH01001911G0270, PH01001922G0110, PH01001939G0210, PH01001967G0120, PH01001970G0280, PH01001973G0030, PH01001982G0110, PH01001986G0070, PH01002005G0190, PH01002024G0320, PH01002032G0070, PH01002045G0040, PH01002057G0270,
PH01002060G0210, PH01002069G0340, PH01002083G0200, PH01002138G0100, PH01002143G0030, PH01002145G0210, PH01002160G0180, PH01002165G0010, PH01002186G0150, PH01002192G0250, PH01002231G0220, PH01002237G0170, PH01002250G0070, PH01002250G0250, PH01002276G0100, PH01002276G0160, PH01002283G0260, PH01002354G0080, PH01002367G0190, PH01002371G0140, PH01002394G0080, PH01002445G0200, PH01002487G0230, PH01002521G0060, PH01002527G0130,
PH01002557G0230, PH01002571G0190, PH01002611G0150, PH01002612G0080, PH01002627G0310, PH01002638G0020, PH01002639G0160, PH01002647G0160, PH01002722G0190, PH01002727G0080, PH01002728G0010, PH01002755G0070, PH01002755G0080, PH01002804G0160, PH01002840G0030, PH01002853G0220, PH01002853G0260, PH01002859G0100, PH01002905G0170, PH01002925G0110, PH01002942G0130, PH01002954G0020, PH01002982G0020, PH01003021G0050, PH01003048G0070,
PH01003060G0220, PH01003065G0070, PH01003071G0180, PH01003109G0120, PH01003119G0140, PH01003131G0110, PH01003143G0080, PH01003150G0010, PH01003269G0110, PH01003291G0100, PH01003319G0080, PH01003384G0150, PH01003384G0170, PH01003409G0060, PH01003465G0180, PH01003492G0210, PH01003572G0160, PH01003606G0100, PH01003625G0030, PH01003625G0080, PH01003649G0010, PH01003684G0040, PH01003684G0070, PH01003762G0120, PH01003816G0040,
PH01003834G0160, PH01004070G0050, PH01004100G0190, PH01004218G0100, PH01004244G0060, PH01004252G0100, PH01004279G0080, PH01004295G0070, PH01004359G0010, PH01004366G0040, PH01004369G0010, PH01004514G0080, PH01004553G0030, PH01004618G0110, PH01004629G0030, PH01004709G0070, PH01004717G0040, PH01004840G0070, PH01004857G0110, PH01004929G0060, PH01004972G0020, PH01005035G0020, PH01005110G0050, PH01005227G0010, PH01005308G0050,
PH01005359G0100, PH01005399G0010, PH01005517G0020, PH01005724G0120, PH01006027G0040, PH01006808G0050, PH01007082G0010, PH01007401G0010, PH01012023G0010, PH01014169G0010
